Organism: Desulfosporosinus orientis DSM 765. Proteins placed by automatic annotation (unreviewed entries).

Sub-pathway: phenylpyruvate from prephenate
Step 1 of 1: prephenate dehydratase (EC 4.2.1.51). Genes: pheA (Desor_3411, G7WFN3)
  prephenate + H(+) = 3-phenylpyruvate + CO2 + H2O [RHEA:21648]

Pathway: L-phenylalanine biosynthesis (amino-acid biosynthesis) in Desulfosporosinus orientis DSM 765.
